Clusters of the STRING functional association network
Organism: Thermococcus onnurineus NA1

Mixed, incl. ABC transporter, permease, and Carboxypeptidase: TON_RS01810, TON_RS03065, TON_RS03070, TON_RS03075, TON_RS03080, TON_RS03085, TON_RS06810, TON_RS06815, relB, TON_RS06830, TON_RS06835, TON_RS06840
Mixed, incl. ABC-2 transporter, and Glycoside transport: TON_RS06810, TON_RS06815, relB, TON_RS06830, TON_RS06835, TON_RS06840
ABC transporter, permease, and Periplasmic binding protein-like I: TON_RS03065, TON_RS03070, TON_RS03075, TON_RS03080, TON_RS03085
Mixed, incl. Monocarboxylic acid catabolic process, and Deoxyribose phosphate catabolic process: iorA, TON_RS10320, TON_RS00110, TON_RS00115, TON_RS00120, TON_RS03565, TON_RS03570, TON_RS03575, TON_RS03580, TON_RS03585, TON_RS07090
Mixed, incl. Fatty acid alpha-oxidation, and Response to extracellular stimulus: iorA, TON_RS10320, TON_RS00110, TON_RS00115, TON_RS00120, TON_RS07090
CoA-ligase activity, and dGTPase activity: TON_RS03565, TON_RS03570, TON_RS03575, TON_RS03580, TON_RS03585
Mixed, incl. SHOCT domain, and Ribulose-phosphate binding barrel: TON_RS07370, TON_RS07375, TON_RS07380, TON_RS07385, TON_RS07390
Mixed, incl. Transcription regulator TrmB, N-terminal, and Sulfite exporter TauE/SafE: TON_RS02960, TON_RS02965, TON_RS02970, TON_RS02975, TON_RS02980, TON_RS02985, TON_RS02990
Chaperone: pfdB, lonB, thsB, pfdA
Aminoacyl-tRNA synthetase: TON_RS00290, leuS, gltX, thrS, pheT, pheS, argS, proS, metG, glyS, ychF, valS, asnS, tyrS, serS, hflX, trpS, hisS, ileS
Aminoacyl-tRNA synthetase: leuS, gltX, thrS, pheT, pheS, argS, proS, metG, valS, tyrS, trpS, hisS, ileS
Aminoacyl-tRNA synthetase, class Ia, anticodon-binding, and Anticodon-binding: leuS, gltX, argS, proS, metG, ileS
Proteasome, and JAB domain, prokaryotic: psmB1, glpK, TON_RS02725, pan, psmB2
Mixed, incl. FomD-like superfamily, and Ribosomal protein L37ae/L37e: TON_RS03300, TON_RS03305, TON_RS03310, TON_RS03320, rpl37e, TON_RS03330
Mixed, incl. Cell cycle process, and Mature ribosome assembly: TON_RS00130, psmA, TON_RS00140, TON_RS00160, sepF, TON_RS00170
DNA replication, and Helix-hairpin-helix DNA-binding motif, class 1: pol, TON_RS00215, TON_RS01090, topA, TON_RS03165, rnhB, pcn, TON_RS05470, fen, TON_RS05670, rfcL, rfcS, lig, TON_RS08375, polC, polB, cdc6, TON_RS08400, radA, nucS, priS, priL, TON_RS09975
DNA replication, and RuvA domain 2-like: pol, TON_RS00215, topA, rnhB, pcn, TON_RS05470, fen, rfcL, rfcS, TON_RS08375, polC, polB, cdc6, priS, priL, TON_RS09975
DNA replication: pol, TON_RS00215, rnhB, pcn, fen, rfcL, rfcS, cdc6, priS, priL
DNA replication: pol, pcn, fen, priS, priL
Nucleoside monophosphate metabolic process, and Purine metabolism: adkA, rps2, TON_RS00855, dcd, tmk, upp, pyrG, thiL, thyX, TON_RS02510, TON_RS02910, surE, adk, purA, purB, ndk, tdk, pyrF, pyrD, pyrH, TON_RS06925, prs, pyrB, pyrE, TON_RS08250, pyrK, pyrC, glmM, TON_RS09245, TON_RS09545, TON_RS09550, guaB, pdxS, pdxT, guaAB, guaAA
Ribonucleoside monophosphate biosynthetic process, and Phosphotransferase activity, phosphate group as acceptor: adkA, rps2, TON_RS00855, upp, pyrG, thiL, TON_RS02510, TON_RS02910, surE, adk, purA, purB, ndk, pyrF, pyrD, pyrH, prs, pyrB, pyrE, TON_RS08250, pyrK, pyrC, glmM, guaB, pdxS, pdxT, guaAB, guaAA
Pyrimidine ribonucleotide metabolic process, and Purine biosynthesis: rps2, upp, pyrG, TON_RS02510, surE, purA, purB, ndk, pyrF, pyrD, pyrH, pyrB, pyrE, TON_RS08250, pyrK, pyrC, guaB, guaAB, guaAA
Purine biosynthesis, and CTP metabolic process: rps2, upp, pyrG, surE, purA, purB, ndk, pyrH, TON_RS08250, guaB, guaAB, guaAA
GMP biosynthesis, and Pyrimidine nucleotide catabolic process: surE, TON_RS08250, guaB, guaAB, guaAA
CTP metabolic process, and UMP salvage: rps2, upp, pyrG, ndk, pyrH
De novo UMP biosynthetic process: TON_RS02510, pyrF, pyrB, pyrE, pyrC
Adenylate kinase activity, and Thiamine metabolism: adkA, TON_RS00855, thiL, TON_RS02910, adk
DNA synthesis, and dTTP metabolic process: tmk, thyX, tdk, TON_RS06925, TON_RS09245
tRNA processing, and Ribosomal large subunit binding: TON_RS00325, rqcH, truA, pus10, trm1, taw2, trmY, taw3, taw3-2, TON_RS09605, TON_RS09610, taw1
Mixed, incl. Methyltransferase TYW3, and Radical SAM superfamily: TON_RS00325, rqcH, taw2, taw3, taw1
Mixed, incl. tRNA 3-end processing, and K Homology domain, type 2: TON_RS01315, TON_RS01320, TON_RS10330, TON_RS01325, rnz
Mostly uncharacterized, incl. Ribonuclease P complex, and Elongator protein 3, MiaB family, Radical SAM: TON_RS00460, TON_RS00765, rnp3, hpkA, TON_RS00980, TON_RS00985, dnaG, TON_RS01270, TON_RS01830, TON_RS01835, trpY, TON_RS02590, TON_RS03045, TON_RS03590, TON_RS03595, tiaS, TON_RS05085, TON_RS05090, TON_RS05095, TON_RS05100, TON_RS05345, TON_RS05355, egsA, TON_RS05365, TON_RS05560, TON_RS05565, rnp4, TON_RS06225, phr, hpkB, TON_RS06795, TON_RS06805, TON_RS06900, relB, TON_RS07345, TON_RS07670, arcS, TON_RS07905, TON_RS07910, coaD, rnp2, TON_RS09165, TON_RS09745, rnp1
Mixed, incl. Ribonuclease P complex, and Elongator protein 3, MiaB family, Radical SAM: TON_RS00460, rnp3, hpkA, TON_RS00980, TON_RS00985, dnaG, TON_RS01270, TON_RS01830, TON_RS01835, trpY, TON_RS02590, TON_RS03045, TON_RS03590, TON_RS03595, tiaS, TON_RS05085, TON_RS05090, TON_RS05095, TON_RS05100, TON_RS05345, TON_RS05355, egsA, TON_RS05365, rnp4, phr, hpkB, relB, TON_RS07670, arcS, rnp2, TON_RS09165, rnp1
Mixed, incl. Ribonuclease P complex, and Transcription factor CBF/NF-Y/archaeal histone domain: TON_RS00460, rnp3, hpkA, TON_RS00980, TON_RS00985, dnaG, TON_RS01270, TON_RS01830, TON_RS01835, TON_RS03045, TON_RS03590, TON_RS03595, tiaS, TON_RS05345, TON_RS05355, egsA, TON_RS05365, rnp4, phr, hpkB, relB, TON_RS07670, arcS, rnp2, TON_RS09165, rnp1
Mixed, incl. tRNA wobble base modification, and Helix-turn-helix XRE-family like proteins: TON_RS01270, TON_RS01830, TON_RS01835, TON_RS03045, TON_RS03590, TON_RS03595, tiaS, phr, relB, TON_RS07670, arcS, TON_RS09165
Mixed, incl. ELP3/YhcC, and PAC2 family: TON_RS01270, TON_RS03045, phr, TON_RS07670, arcS
Ribonuclease P complex, and Transcription factor CBF/NF-Y/archaeal histone domain: TON_RS00460, rnp3, rnp4, hpkB, rnp2, rnp1
Mixed, incl. RNA binding, and Pantothenate and CoA biosynthesis: TON_RS00765, TON_RS05560, TON_RS05565, TON_RS06225, TON_RS06795, TON_RS06805, TON_RS06900, TON_RS07345, TON_RS07905, TON_RS07910, coaD, TON_RS09745
RNA binding, and Pantothenate and CoA biosynthesis: TON_RS00765, TON_RS06795, TON_RS06805, TON_RS07345, coaD, TON_RS09745
Mixed, incl. Protein phosphorylation, and Nucleotidyltransferase domain: TON_RS05560, TON_RS05565, TON_RS06225, TON_RS06900, TON_RS07905, TON_RS07910
